A KEGG organism pathway
Organism: Arthrobacter woluwensis (Prokaryotes > Bacteria > Actinomycetota > Arthrobacter)
Derived from the reference map by orthology, which does not show that the pathway is active here.
Only part of this genome's gene assignments is listed here.

Reactions
* 4-Phospho-L-aspartate => L-Aspartate 4-semialdehyde. L-Aspartate 4-semialdehyde + Orthophosphate + NADP+ <=> 4-Phospho-L-aspartate + NADPH + H+ (R02291, EC 1.2.1.11). Catalysed by aspartate-semialdehyde dehydrogenase: asd (G8758_10280).
* L-Aspartate 4-semialdehyde => (2S,4S)-4-Hydroxy-2,3,4,5-tetrahydrodipicolinate. L-Aspartate 4-semialdehyde + Pyruvate <=> (2S,4S)-4-Hydroxy-2,3,4,5-tetrahydrodipicolinate + H2O (R10147, EC 4.3.3.7). Catalysed by 4-hydroxy-tetrahydrodipicolinate synthase: dapA (G8758_02715).
* 2,3,4,5-Tetrahydrodipicolinate => N-Succinyl-2-L-amino-6-oxoheptanedioate. Succinyl-CoA + 2,3,4,5-Tetrahydrodipicolinate + H2O <=> CoA + N-Succinyl-2-L-amino-6-oxoheptanedioate (R04365, EC 2.3.1.117). Catalysed by 2,3,4,5-tetrahydropyridine-2,6-dicarboxylate N-succinyltransferase: dapD (G8758_09140).
* N-Succinyl-LL-2,6-diaminoheptanedioate => LL-2,6-Diaminoheptanedioate. N-Succinyl-LL-2,6-diaminoheptanedioate + H2O <=> Succinate + LL-2,6-Diaminoheptanedioate (R02734, EC 3.5.1.18). Catalysed by succinyl-diaminopimelate desuccinylase: G8758_09135.
* L-Homoserine <=> L-Aspartate 4-semialdehyde. L-Homoserine + NAD+ <=> L-Aspartate 4-semialdehyde + NADH + H+ (R01773, EC 1.1.1.3). Catalysed by homoserine dehydrogenase: G8758_08225.
* L-Homoserine <=> L-Aspartate 4-semialdehyde. L-Homoserine + NADP+ <=> L-Aspartate 4-semialdehyde + NADPH + H+ (R01775, EC 1.1.1.3). Catalysed by homoserine dehydrogenase: G8758_08225.

Name of this pathway: Lysine biosynthesis - Arthrobacter woluwensis
KEGG pathway aww00300
Class: Metabolism > Amino acid metabolism

Modules complete in this genome
* Lysine biosynthesis, succinyl-DAP pathway, aspartate => lysine (M00016)
